Organism: Brassica oleracea
Source: MapMan bin assignment (PLAZA 5.0)

Genes assigned to this bin (4):
BolC3t12842H, BolC3t12844H, BolC3t16752H, BolC5t34333H

MapMan bin: Protein homeostasis > protein quality control > ribosome-associated chaperone activities > co-chaperone (ZRF)
Identifier: 19.1.2.3
Parent bin: Protein homeostasis > protein quality control > ribosome-associated chaperone activities
